Amino sugar and nucleotide sugar metabolism in unclassified Bacteroides (metagenomic species pangenome msp_1821)
Subsystem of Gut microbiome atlas model msp_1821, a genome-scale metabolic model of unclassified Bacteroides (metagenomic species pangenome msp_1821). It holds 18 reactions.
The model file names no subsystems; reactions are grouped by the subsystem or pathway that their identifiers have in BiGG, VMH, KEGG or MetaCyc, so a group may be only a fragment of its pathway.

1. Hexosaminidase, EC 3.2.1.52
   H2O + Chitobiose → 2 N-Acetyl-D-glucosamine  (cytosol)

2. N-Acyl-D-glucosamine 2-epimerase, EC 5.1.3.8
   N-Acetyl-D-glucosamine ⇌ N-Acetyl-D-mannosamine  (cytosol)

3. N-Acetylneuraminate pyruvate-lyase (pyruvate-phosphorylating), EC 2.5.1.56, 4.1.3.19
   H2O + Phosphoenolpyruvate + N-Acetyl-D-mannosamine → Phosphate + H+ + Neu5Ac  (cytosol)

4. CTP:N-acylneuraminate cytidylyltransferase, EC 2.7.7.43
   CTP + Neu5Ac → PPi + CMP-N-acetylneuraminate  (cytosol)

5. D-Glucosamine 1-phosphate 1,6-phosphomutase, EC 5.4.2.10, 5.4.2.2
   D-Glucosamine1-phosphate ⇌ D-Glucosamine phosphate  (cytosol)

6. D-Glucosamine-6-phosphate ketol-isomerase(deaminating), EC 3.5.99.6
   H2O + D-Glucosamine phosphate ⇌ NH3 + D-fructose-6-phosphate  (cytosol)

7. CTP:N-acylneuraminate cytidylyltransferase, EC 2.7.7.43
   CTP + NeuNGc → PPi + CMP-NeuNGc  (cytosol)

8. N-Acetylneuraminate 9-phosphate pyruvate-lyase, EC 2.5.1.56, 2.5.1.57
   H2O + Phosphoenolpyruvate + N-Acetylmannosamine 6-phosphate → Phosphate + H+ + N-Acetylneuraminate 9-phosphate  (cytosol)

9. Acetyl-CoA:D-glucosamine-1-phosphate N-acetyltransferase, EC 2.3.1.157, 2.3.1.4
   Acetyl-CoA + D-Glucosamine1-phosphate → CoA + H+ + N-Acetyl-D-glucosamine1-phosphate  (cytosol)

10. UTP:N-acetyl-alpha-D-glucosamine-1-phosphate uridylyltransferase, EC 2.7.7.23
   UTP + N-Acetyl-D-glucosamine1-phosphate ⇌ PPi + UDP-N-acetylglucosamine  (cytosol)

11. UDP-N-acetyl-D-glucosamine 2-epimerase, EC 5.1.3.14
   UDP-N-acetylglucosamine ⇌ UDP-N-acetyl-D-mannosamine  (cytosol)

12. rxn01953, EC 3.1.4.-, 5.1.3.14
   H2O + UDP-N-acetyl-D-mannosamine → UDP + N-Acetyl-D-mannosamine  (cytosol)

13. Phosphoenolpyruvate:UDP-N-acetyl-D-glucosamine, EC 2.5.1.7
   UDP-N-acetylglucosamine + Phosphoenolpyruvate ⇌ Phosphate + H+ + UDP-N-acetylglucosamine enolpyruvate  (cytosol)

14. UDP-N-acetylmuramate:NADP+ oxidoreductase, EC 1.1.1.158
   NADH + H+ + UDP-N-acetylglucosamine enolpyruvate → NAD + UDP-MurNAc  (cytosol)

15. UDP-N-acetylmuramate:NADP+ oxidoreductase, EC 1.1.1.158
   NADPH + H+ + UDP-N-acetylglucosamine enolpyruvate → NADP + UDP-MurNAc  (cytosol)

16. rxn07476, EC 2.7.8.-
   Undecaprenylphosphate + UDP-L-Ara4FN ⇌ UDP + Undecaprenyl phosphate alpha-L-Ara4FN  (cytosol)

17. N-acetylmuramate 6-phosphate hydrolase, EC 4.2.1.126
   H2O + MurNAc 6-phosphate → D-Lactate + N-Acetyl-D-glucosamine 6-phosphate  (cytosol)

18. N-Acetyl-D-glucosamine-6-phosphate amidohydrolase, EC 3.5.1.25
   H2O + N-Acetyl-D-glucosamine 6-phosphate → Acetate + D-Glucosamine phosphate  (cytosol)